Pathway: Glycerolipid metabolism - Comamonas antarctica
KEGG pathway aant00561
Organism: Comamonas antarctica (Prokaryotes > Bacteria > Betaproteobacteria > Comamonas)
Projected from a reference pathway through KEGG orthologs, so not all of it need apply to this organism.
Class: Metabolism > Lipid metabolism

## Reactions
  1-Acyl-sn-glycerol 3-phosphate => Phosphatidate. Phosphatidate + CoA <=> 1-Acyl-sn-glycerol 3-phosphate + Acyl-CoA (R02241, EC 2.3.1.51). Catalysed by 1-acyl-sn-glycerol-3-phosphate acyltransferase: HUK68_01980, HUK68_03290.
  Glycerol => sn-Glycerol 3-phosphate. ATP + Glycerol <=> ADP + sn-Glycerol 3-phosphate (R00847, EC 2.7.1.30). Catalysed by glycerol kinase: glpK (HUK68_01170).
  Acyl phosphate + sn-Glycerol 3-phosphate => 1-Acyl-sn-glycerol 3-phosphate. Acyl phosphate + sn-Glycerol 3-phosphate <=> 1-Acyl-sn-glycerol 3-phosphate + Orthophosphate (R12241, EC 2.3.1.275). Catalysed by acyl phosphate:glycerol-3-phosphate acyltransferase: plsY (HUK68_12435).
  1,2-Diacyl-sn-glycerol => Phosphatidate. ATP + 1,2-Diacyl-sn-glycerol <=> ADP + Phosphatidate (R02240, EC 2.7.1.107). Catalysed by diacylglycerol kinase (ATP): HUK68_12775.
  D-Glycerate => 2-Phospho-D-glycerate. D-Glycerate + ATP <=> 2-Phospho-D-glycerate + ADP (R08572, EC 2.7.1.165). Catalysed by glycerate 2-kinase: HUK68_04930.
  Glycerol <=> D-Glyceraldehyde. Glycerol + NADP+ <=> D-Glyceraldehyde + NADPH + H+ (R01041, EC 1.1.1.2). Catalysed by alcohol dehydrogenase (NADP+): HUK68_21005.
  Acyl-[acyl-carrier protein] => Acyl phosphate. Acyl-[acyl-carrier protein] + Orthophosphate <=> Acyl phosphate + Acyl-carrier protein (R12240, EC 2.3.1.274). Catalysed by phosphate acyltransferase: plsX (HUK68_14710).
